# RNA processing > mRNA silencing > miRNA pathway > DCL1-HYL1 miRNA biogenesis complex > endoribonuclease component DCL1

Organism: Amborella trichopoda
Source: MapMan bin assignment (PLAZA 5.0)

Genes assigned to this bin (1):
- ATR0579G118

Identifier: 16.9.2.1.1
Parent bin: RNA processing > mRNA silencing > miRNA pathway > DCL1-HYL1 miRNA biogenesis complex
